Organism: Marchantia polymorpha
Source: MapMan bin assignment (PLAZA 5.0)

Genes assigned to this bin (1):
- Mapoly0033s0024

MapMan bin: Protein biosynthesis > ribosome biogenesis > large ribosomal subunit (LSU) > LSU processome > pre-60S ribosomal subunit nuclear export > ATP-dependent export factor (MDN1)
Identifier: 17.1.2.2.2.4
Parent bin: Protein biosynthesis > ribosome biogenesis > large ribosomal subunit (LSU) > LSU processome > pre-60S ribosomal subunit nuclear export
